A KEGG organism pathway
Organism: Aliarcobacter thereius (Prokaryotes > Bacteria > Campylobacterota > Aliarcobacter)
Derived from the reference map by orthology, which does not show that the pathway is active here.

## Genes
rppH (ATH_0948): RNA pyrophosphohydrolase [K08311; EC 3.6.1.-]
eno (ATH_1880): enolase [K01689; EC 4.2.1.11]
pnp (ATH_0961): polynucleotide phosphorylase [K00962; EC 2.7.7.8]
rnr (ATH_1757): ribonuclease R [K12573; EC 3.1.13.1]
ATH_0038: DEAD-box ATP-dependent RNA helicase [K05592; EC 5.6.2.7]
rho (ATH_1691): transcription termination factor [K03628]
ATH_1066: ribonuclease Y [K18682; EC 3.1.-.-]
ATH_0048: mRNA degradation ribonuclease J1/J2 (metallo-beta-lactamase superfamily) [K12574; EC 3.1.-.-]
dnaK (ATH_1821): DnaK system heat shock chaperone [K04043]
groEL (ATH_1590): 60 kD chaperonin (cpn60) [K04077; EC 5.6.1.7]
ATH_1386: polyphosphate kinase 2 [K22468; EC 2.7.4.34]
ATH_1387: polyphosphate kinase 2 [K22468; EC 2.7.4.34]
ppk2 (ATH_1524): polyphosphate kinase 2 [K22468; EC 2.7.4.34]

The pathway described above: RNA degradation - Aliarcobacter thereius
KEGG pathway athr03018
Class: Genetic Information Processing > Folding, sorting and degradation
